Organism: Bifidobacterium vansinderenii. Proteins placed by automatic annotation (unreviewed entries).

Sub-pathway: XMP from IMP
Step 1 of 1: IMP dehydrogenase (EC 1.1.1.205). Genes: guaB (Tam10B_0655, A0A229VZM8)
  IMP + NAD(+) + H2O = XMP + NADH + H(+) [RHEA:11708]

Pathway: XMP biosynthesis via de novo pathway (purine metabolism) in Bifidobacterium vansinderenii.
